A KEGG organism pathway
Organism: Thermococcus litoralis (Prokaryotes > Archaea > Methanobacteriota > Thermococcus)
The steps and any description are KEGG's general ones. This genome's genes are matched to them by orthology.

[Genes]
* OCC_07746: RNA-binding protein [K07573]
* OCC_08964: RNA-binding protein [K03679]
* OCC_08954: RNA-binding protein [K12589]
* OCC_08959: exosome complex exonuclease Rrp41 [K11600]
* OCC_03612: hypothetical protein [K01689; EC 4.2.1.11]
* eno (OCC_11115): enolase [K01689; EC 4.2.1.11]
* OCC_08245: RNA helicase [K05592; EC 5.6.2.7]
* OCC_06519: ribonuclease J [K12574; EC 3.1.-.-]
* OCC_13011: thermosome subunit [K04077; EC 5.6.1.7]

The pathway described above: RNA degradation - Thermococcus litoralis
KEGG pathway tlt03018
Class: Genetic Information Processing > Folding, sorting and degradation
